A KEGG organism pathway
Organism: Pseudomonas mucidolens (Prokaryotes > Bacteria > other Gammaproteobacteria > Pseudomonas)
Projected from a reference pathway through KEGG orthologs, so not all of it need apply to this organism.

Reaction sequence 1
1) Sulfate <=> Adenylyl sulfate. ATP + Sulfate <=> Diphosphate + Adenylyl sulfate (R00529, EC 2.7.7.4). Catalysed by bifunctional enzyme CysN/CysC: cysNC (NCTC8068_00941); sulfate adenylyltransferase subunit 2: cysD (NCTC8068_00940).
2) Adenylyl sulfate => 3'-Phosphoadenylyl sulfate. ATP + Adenylyl sulfate <=> ADP + 3'-Phosphoadenylyl sulfate (R00509, EC 2.7.1.25). Catalysed by bifunctional enzyme CysN/CysC: cysNC.
3) 3'-Phosphoadenylyl sulfate => Sulfite. Thioredoxin + 3'-Phosphoadenylyl sulfate <=> Thioredoxin disulfide + Sulfite + Adenosine 3',5'-bisphosphate (R02021, EC 1.8.4.8). Catalysed by phosphoadenosine phosphosulfate reductase: cysH (NCTC8068_01555).
4) Sulfite <=> Hydrogen sulfide. Hydrogen sulfide + 3 NADP+ + 3 H2O <=> Sulfite + 3 NADPH + 3 H+ (R00858, EC 1.8.1.2). Catalysed by sulfite reductase (NADPH) flavoprotein alpha-component: cysJ (NCTC8068_04489); sulfite reductase (NADPH) hemoprotein beta-component: sir (NCTC8068_02685).

Reaction sequence 2
1) L-Serine => O-Acetyl-L-serine. L-Serine + Acetyl-CoA <=> O-Acetyl-L-serine + CoA (R00586, EC 2.3.1.30). Catalysed by serine O-acetyltransferase: cysE_1 (NCTC8068_01051), cysE_2 (NCTC8068_01570).
2) O-Acetyl-L-serine + Hydrogen sulfide => L-Cysteine. O-Acetyl-L-serine + Hydrogen sulfide <=> L-Cysteine + Acetate (R00897, EC 2.5.1.47). Catalysed by cysteine synthase: cysK_1 (NCTC8068_01241), cysK_2 (NCTC8068_01414), cysK_3 (NCTC8068_01571).

Further reactions
3-(Methylthio)propanoyl-CoA => 3-(Methylthio)acryloyl-CoA. 3-(Methylthio)propanoyl-CoA + Acceptor <=> 3-(Methylthio)acryloyl-CoA + Reduced acceptor (R11130, EC 1.3.99.41). Catalysed by 3-(methylsulfanyl)propanoyl-CoA dehydrogenase: NCTC8068_04907, NCTC8068_04908, NCTC8068_04910.
Thiosulfate => Sulfate. Thiosulfate + 5 H2O + 8 Ferricytochrome c <=> 2 Sulfate + 8 Ferrocytochrome c + 10 H+ (R10151). Catalysed by sulfur-oxidizing protein SoxY: NCTC8068_03186.
3'-Phosphoadenylyl sulfate => Adenylyl sulfate. 3'-Phosphoadenylyl sulfate + H2O <=> Adenylyl sulfate + Orthophosphate (R00508, EC 3.1.3.7). Catalysed by 3'(2'), 5'-bisphosphate nucleotidase: cysQ (NCTC8068_00280).
O-Succinyl-L-homoserine + Hydrogen sulfide => Succinate + L-Homocysteine. O-Succinyl-L-homoserine + Hydrogen sulfide <=> L-Homocysteine + Succinate (R01288, EC 2.5.1.-). Catalysed by O-succinylhomoserine sulfhydrylase: metZ (NCTC8068_03445).
Hydrogen sulfide => Polysulfide. n Hydrogen sulfide + n Quinone <=> Polysulfide + n Hydroquinone (R10152, EC 1.8.5.4). Catalysed by sulfide:quinone oxidoreductase: fccB (NCTC8068_03197).
Thiosulfate => Sulfite. Thiosulfate + Cyanide ion <=> Sulfite + Thiocyanate (R01931, EC 2.8.1.1). Catalysed by thiosulfate/3-mercaptopyruvate sulfurtransferase: sseA (NCTC8068_05083), rhdA (NCTC8068_00507); thiosulfate sulfurtransferase: glpE (NCTC8068_04854).
L-Homoserine => O-Succinyl-L-homoserine. Succinyl-CoA + L-Homoserine <=> CoA + O-Succinyl-L-homoserine (R01777, EC 2.3.1.46). Catalysed by homoserine O-acetyltransferase/O-succinyltransferase: metX (NCTC8068_05064).
Alkanesulfonate => Sulfite. Alkanesulfonate + Reduced FMN + Oxygen <=> Aldehyde + FMN + Sulfite + H2O (R07210, EC 1.14.14.5). Catalysed by FMN reductase: ssuE (NCTC8068_05151); alkanesulfonate monooxygenase: ssuD (NCTC8068_02053), ssuD7 (NCTC8068_05149).
Methanesulfonic acid => Sulfite. Methanesulfonic acid + Reduced FMN + Oxygen <=> FMN + Sulfite + H2O + Formaldehyde (R10206, EC 1.14.14.34, 1.14.14.5). Catalysed by FMN reductase: ssuE; alkanesulfonate monooxygenase: ssuD, ssuD7.

Other genes on the map
sbp_2 (NCTC8068_03747): sulfate ABC transporter substrate-binding protein [K02048]
sbp_1 (NCTC8068_00224): thiosulfate-binding protein [K23163]
cysW_1 (NCTC8068_00225): binding-protein dependent transport system inner membrane protein [K02046]
cysW_2 (NCTC8068_00226): sulfate ABC transporter permease [K02047]
cysA_1 (NCTC8068_00227): sulfate ABC transporter ATP-binding protein [K02045; EC 7.3.2.3]
ssuA_1 (NCTC8068_02044): putative phosphorous compounds metabolism-like protein [K15553]
ssuA1 (NCTC8068_02046): putative aliphatic sulfonates-binding protein SsuA [K15553]
ssuA_2 (NCTC8068_02048): putative alkanesulfonate ABC transporter periplasmic binding protein [K15553]
ssuA_3 (NCTC8068_02056): putative alkanesulfonate ABC transporter periplasmic binding protein [K15553]
ssuA_4 (NCTC8068_05150): putative aliphatic sulfonatesABC transporter substrate-binding protein [K15553]
tauA (NCTC8068_00135): protein TauA [K15553]
ssuC_2 (NCTC8068_02054): binding-protein dependent transport system inner membrane protein [K15554]
ssuC_3 (NCTC8068_05148): binding-protein dependent transport system inner membrane protein [K15554]
ssuC_1 (NCTC8068_00137): putative ABC transporter permease [K15554]
ssuB_1 (NCTC8068_02055): ABC transporter [K15555; EC 7.6.2.14]
ssuB_2 (NCTC8068_05147): aliphatic sulfonates ABC transporter, ATP-binding protein [K15555; EC 7.6.2.14]
cmpD (NCTC8068_00136): ABC transporter ATP-binding protein [K15555; EC 7.6.2.14]

Name of this pathway: Sulfur metabolism - Pseudomonas mucidolens
KEGG pathway pmud00920
Class: Metabolism > Energy metabolism

Modules complete in this genome
Cysteine biosynthesis, serine => cysteine (M00021)
Assimilatory sulfate reduction, sulfate => H2S (M00176)
